# alpha-Linolenic acid metabolism - Pseudocitrobacter corydidari
KEGG pathway psgc00592
Organism: Pseudocitrobacter corydidari (Prokaryotes > Bacteria > Enterobacteria > Pseudocitrobacter)
Genes are placed on KEGG's reference pathway by orthology. The organism may not use every step.
Class: Metabolism > Lipid metabolism

Reactions
  3-Oxo-OPC8-CoA => OPC6-CoA. OPC6-CoA + Acetyl-CoA <=> CoA + 3-Oxo-OPC8-CoA (R07891, EC 2.3.1.16). Catalysed by acetyl-CoA acyltransferase: fadI (G163CM_03070), fadA (G163CM_33640).
  3-Oxo-OPC6-CoA => OPC4-CoA. OPC4-CoA + Acetyl-CoA <=> CoA + 3-Oxo-OPC6-CoA (R07895, EC 2.3.1.16). Catalysed by acetyl-CoA acyltransferase: fadI, fadA.
  3-Oxo-OPC4-CoA => (+)-7-Isojasmonic acid CoA. (+)-7-Isojasmonic acid CoA + Acetyl-CoA <=> CoA + 3-Oxo-OPC4-CoA (R07899, EC 2.3.1.16). Catalysed by acetyl-CoA acyltransferase: fadI, fadA.
  Phosphatidylcholine => (9Z,12Z,15Z)-Octadecatrienoic acid. Phosphatidylcholine + H2O <=> 1-Acyl-sn-glycero-3-phosphocholine + (9Z,12Z,15Z)-Octadecatrienoic acid (R07859, EC 3.1.1.4). Catalysed by phospholipase A1/A2: pldA (G163CM_33870).
  Phosphatidylcholine => (9Z,12Z,15Z)-Octadecatrienoic acid. Phosphatidylcholine + H2O <=> 2-Acyl-sn-glycero-3-phosphocholine + (9Z,12Z,15Z)-Octadecatrienoic acid (R07860, EC 3.1.1.32). Catalysed by phospholipase A1/A2: pldA.
